A KEGG organism pathway
Organism: Isoptericola halotolerans (Prokaryotes > Bacteria > Actinomycetota > Isoptericola)
The steps and any description are KEGG's general ones. This genome's genes are matched to them by orthology.
Only part of this genome's gene assignments is listed here.

[Genes]
ligA (UQW22_11540): DNA ligase (NAD+) [K01972; EC 6.5.1.2]
polA (UQW22_15265): DNA polymerase I [K02335; EC 2.7.7.7]
uvrB (UQW22_15235): excinuclease ABC subunit B [K03702]
mfd (UQW22_09735): transcription-repair coupling factor (superfamily II helicase) [K03723; EC 5.6.2.4]

Name of this pathway: Nucleotide excision repair - Isoptericola halotolerans
KEGG pathway iha03420
Class: Genetic Information Processing > Replication and repair
